A KEGG organism pathway
Organism: Rickettsia akari (Prokaryotes > Bacteria > Alphaproteobacteria > Rickettsia)
Derived from the reference map by orthology, which does not show that the pathway is active here.

[Interactions and regulation (reference wiring, genes placed by orthology)]
  Key: -> activation, -| inhibition, => induced expression, =| repressed expression, --- binding, -+- dissociation, ..> indirect effect, -/- lost interaction, ... state change.
  A1C_01695 [pleC] -> pleD (phosphorylation)
  dnaA => A1C_04010 [dnaB]
  the complex of clpP + clpX -| A1C_00550 [ctrA]
  A1C_00550 [ctrA] => A1C_05145 [ftsZ]; A1C_01820 [ftsA]; A1C_03055 [ftsW]; murG; pleD

[Genes]
  A1C_03415: ATP-dependent protease La [K01338; EC 3.4.21.53]
  clpP (A1C_04235): ATP-dependent Clp protease proteolytic subunit [K01358; EC 3.4.21.92]
  dnaA (A1C_04690): chromosomal replication initiation protein [K02313]
  A1C_04010: replicative DNA helicase [K02314; EC 5.6.2.3]
  pleD (A1C_01745): response regulator PleD [K02488; EC 2.7.7.65]
  murG (A1C_03060): N-acetylglucosaminyl transferase [K02563; EC 2.4.1.227]
  A1C_05145: cell division protein FtsZ [K03531]
  clpX (A1C_05445): ATP-dependent protease ATP-binding subunit [K03544]
  A1C_03055: Cell division protein FtsW [K03588; EC 2.4.99.28]
  A1C_01820: Cell division protein FtsA [K03590]
  A1C_06710: aspartyl protease family protein [K06985]
  A1C_01695: Histidine kinase sensor protein [K07716; EC 2.7.13.3]
  A1C_01130: Membrane-associated zinc metalloprotease [K11749; EC 3.4.24.-]
  A1C_00550: Transcriptional activator protein CzcR [K13584]

Name of this pathway: Cell cycle - Caulobacter - Rickettsia akari
KEGG pathway rak04112
Class: Cellular Processes > Cell growth and death
